Pathway: Biosynthesis of unsaturated fatty acids - Rhinolophus ferrumequinum (greater horseshoe bat)
KEGG pathway rfq01040
Organism: Rhinolophus ferrumequinum (greater horseshoe bat) (Eukaryotes > Animals > Mammals > Chiroptera)
Genes are placed on KEGG's reference pathway by orthology. The organism may not use every step.
Class: Metabolism > Lipid metabolism

## beta-Oxidation, peroxisome, VLCFA (module M00861, complete in this genome)
Step 1: (6Z,9Z,12Z,15Z,18Z,21Z)-Tetracosahexaenoyl-CoA => (2E,6Z,9Z,12Z,15Z,18Z,21Z)-Tetracosaheptaenoyl-CoA. (6Z,9Z,12Z,15Z,18Z,21Z)-Tetracosahexaenoyl-CoA + Oxygen <=> (2E,6Z,9Z,12Z,15Z,18Z,21Z)-Tetracosaheptaenoyl-CoA + Hydrogen peroxide (R07934, EC 1.3.3.6). Catalysed by acyl-CoA oxidase: ACOX1 (117013010), ACOX3 (117022138).
Step 2: (2E,6Z,9Z,12Z,15Z,18Z,21Z)-Tetracosaheptaenoyl-CoA => (3R,6Z,9Z,12Z,15Z,18Z,21Z)-3-Hydroxytetracosahexaenoyl-CoA. (3R,6Z,9Z,12Z,15Z,18Z,21Z)-3-Hydroxytetracosahexaenoyl-CoA <=> (2E,6Z,9Z,12Z,15Z,18Z,21Z)-Tetracosaheptaenoyl-CoA + H2O (R07935, EC 4.2.1.119). Catalysed by (3R)-3-hydroxyacyl-CoA dehydrogenase / 3a,7a,12a-trihydroxy-5b-cholest-24-enoyl-CoA hydratase / enoyl-CoA hydratase 2: HSD17B4 (117024890).
Step 3: (3R,6Z,9Z,12Z,15Z,18Z,21Z)-3-Hydroxytetracosahexaenoyl-CoA => (6Z,9Z,12Z,15Z,18Z,21Z)-3-Oxotetracosahexaenoyl-CoA. (3R,6Z,9Z,12Z,15Z,18Z,21Z)-3-Hydroxytetracosahexaenoyl-CoA + NAD+ <=> (6Z,9Z,12Z,15Z,18Z,21Z)-3-Oxotetracosahexaenoyl-CoA + NADH + H+ (R07936, EC 1.1.1.-). Catalysed by (3R)-3-hydroxyacyl-CoA dehydrogenase / 3a,7a,12a-trihydroxy-5b-cholest-24-enoyl-CoA hydratase / enoyl-CoA hydratase 2: HSD17B4.
Step 4: (6Z,9Z,12Z,15Z,18Z,21Z)-3-Oxotetracosahexaenoyl-CoA => (4Z,7Z,10Z,13Z,16Z,19Z)-Docosahexaenoyl-CoA. (4Z,7Z,10Z,13Z,16Z,19Z)-Docosahexaenoyl-CoA + Acetyl-CoA <=> CoA + (6Z,9Z,12Z,15Z,18Z,21Z)-3-Oxotetracosahexaenoyl-CoA (R07937, EC 2.3.1.16, 2.3.1.176). Catalysed by acetyl-CoA acyltransferase 1: ACAA1 (117036628); sterol carrier protein 2: SCP2 (117026926).
Step 5: New starting compound: (6Z,9Z,12Z,15Z,18Z)-Tetracosapentaenoyl-CoA => (2E,6Z,9Z,12Z,15Z,18Z)-Tetracosahexaenoyl-CoA. (6Z,9Z,12Z,15Z,18Z)-Tetracosapentaenoyl-CoA + Oxygen <=> (2E,6Z,9Z,12Z,15Z,18Z)-Tetracosahexaenoyl-CoA + Hydrogen peroxide (R07950, EC 1.3.3.6). Catalysed by acyl-CoA oxidase: ACOX1, ACOX3.
Step 6: (2E,6Z,9Z,12Z,15Z,18Z)-Tetracosahexaenoyl-CoA => (3R,6Z,9Z,12Z,15Z,18Z)-3-Hydroxytetracosapentaenoyl-CoA. (3R,6Z,9Z,12Z,15Z,18Z)-3-Hydroxytetracosapentaenoyl-CoA <=> (2E,6Z,9Z,12Z,15Z,18Z)-Tetracosahexaenoyl-CoA + H2O (R07951, EC 4.2.1.119). Catalysed by (3R)-3-hydroxyacyl-CoA dehydrogenase / 3a,7a,12a-trihydroxy-5b-cholest-24-enoyl-CoA hydratase / enoyl-CoA hydratase 2: HSD17B4.
Step 7: (3R,6Z,9Z,12Z,15Z,18Z)-3-Hydroxytetracosapentaenoyl-CoA => (6Z,9Z,12Z,15Z,18Z)-3-Oxotetracosapentaenoyl-CoA. (3R,6Z,9Z,12Z,15Z,18Z)-3-Hydroxytetracosapentaenoyl-CoA + NAD+ <=> (6Z,9Z,12Z,15Z,18Z)-3-Oxotetracosapentaenoyl-CoA + NADH + H+ (R07952, EC 1.1.1.-). Catalysed by (3R)-3-hydroxyacyl-CoA dehydrogenase / 3a,7a,12a-trihydroxy-5b-cholest-24-enoyl-CoA hydratase / enoyl-CoA hydratase 2: HSD17B4.
Step 8: (6Z,9Z,12Z,15Z,18Z)-3-Oxotetracosapentaenoyl-CoA => (4Z,7Z,10Z,13Z,16Z)-Docosapentaenoyl-CoA. (4Z,7Z,10Z,13Z,16Z)-Docosapentaenoyl-CoA + Acetyl-CoA <=> CoA + (6Z,9Z,12Z,15Z,18Z)-3-Oxotetracosapentaenoyl-CoA (R07953, EC 2.3.1.16, 2.3.1.176). Catalysed by acetyl-CoA acyltransferase 1: ACAA1; sterol carrier protein 2: SCP2.

## Further reactions
- (4Z,7Z,10Z,13Z,16Z,19Z)-Docosahexaenoyl-CoA => (4Z,7Z,10Z,13Z,16Z,19Z)-Docosahexaenoic acid. (4Z,7Z,10Z,13Z,16Z,19Z)-Docosahexaenoyl-CoA + H2O <=> CoA + (4Z,7Z,10Z,13Z,16Z,19Z)-Docosahexaenoic acid (R08180, EC 3.1.2.2). Catalysed by acyl-coenzyme A thioesterase 1/2/4: 117022754, ACOT4 (117022756).
- Palmitoyl-CoA => Hexadecanoic acid. Palmitoyl-CoA + H2O <=> CoA + Hexadecanoic acid (R01274, EC 3.1.2.2). Catalysed by acyl-coenzyme A thioesterase 1/2/4: 117022754, ACOT4; acyl-coenzyme A thioesterase 7: ACOT7 (117027445).
- Palmitoyl-CoA => 3-Oxostearoyl-CoA + CO2 + CoA. Malonyl-CoA + Palmitoyl-CoA <=> 3-Oxostearoyl-CoA + CoA + CO2 (R07758, EC 2.3.1.199). Catalysed by elongation of very long chain fatty acids protein 6: ELOVL6 (117021995).
- 3-Oxostearoyl-CoA + NADPH + H+ => NADP+ + 3-Hydroxyoctadecanoyl-CoA. 3-Oxostearoyl-CoA + NADPH + H+ <=> 3-Hydroxyoctadecanoyl-CoA + NADP+ (R07759, EC 1.1.1.330). Catalysed by 17beta-estradiol 17-dehydrogenase / very-long-chain 3-oxoacyl-CoA reductase: HSD17B12 (117030394), 117035381.
- 3-Hydroxyoctadecanoyl-CoA => (2E)-Octadecenoyl-CoA. 3-Hydroxyoctadecanoyl-CoA <=> (2E)-Octadecenoyl-CoA + H2O (R07760, EC 4.2.1.134). Catalysed by very-long-chain (3R)-3-hydroxyacyl-CoA dehydratase: HACD1 (117019229), HACD3 (117023515), HACD4 (117031491), HACD2 (117034318).
- NADPH + H+ + (2E)-Octadecenoyl-CoA => Stearoyl-CoA. (2E)-Octadecenoyl-CoA + NADPH + H+ <=> Stearoyl-CoA + NADP+ (R07761, EC 1.3.1.93). Catalysed by very-long-chain enoyl-CoA reductase: TECR (117037956).
- Stearoyl-CoA => Oleoyl-CoA. Stearoyl-CoA + 2 Ferrocytochrome b5 + Oxygen + 2 H+ <=> Oleoyl-CoA + 2 Ferricytochrome b5 + 2 H2O (R02222, EC 1.14.19.1). Catalysed by stearoyl-CoA desaturase (Delta-9 desaturase): SCD5 (117022466), SCD (117035886).
- Oleoyl-CoA => (9Z)-Octadecenoic acid. Oleoyl-CoA + H2O <=> CoA + (9Z)-Octadecenoic acid (R08176, EC 3.1.2.2). Catalysed by acyl-coenzyme A thioesterase 1/2/4: 117022754, ACOT4; acyl-coenzyme A thioesterase 7: ACOT7.
- Linoleoyl-CoA => gamma-Linolenoyl-CoA. Linoleoyl-CoA + 2 Ferrocytochrome b5 + Oxygen + 2 H+ <=> gamma-Linolenoyl-CoA + 2 Ferricytochrome b5 + 2 H2O (R03814, EC 1.14.19.3). Catalysed by acyl-CoA 6-desaturase (Delta-6 desaturase): FADS2 (117030358).
- gamma-Linolenoyl-CoA => (6Z,9Z,12Z)-Octadecatrienoic acid. gamma-Linolenoyl-CoA + H2O <=> CoA + (6Z,9Z,12Z)-Octadecatrienoic acid (R08181, EC 3.1.2.2). Catalysed by acyl-coenzyme A thioesterase 1/2/4: 117022754, ACOT4; acyl-coenzyme A thioesterase 7: ACOT7.
- Linoleoyl-CoA => Linoleate. Linoleoyl-CoA + H2O <=> CoA + Linoleate (R08177, EC 3.1.2.2). Catalysed by acyl-coenzyme A thioesterase 1/2/4: 117022754, ACOT4; acyl-coenzyme A thioesterase 7: ACOT7.
- (9Z,12Z,15Z)-Octadecatrienoyl-CoA => (6Z,9Z,12Z,15Z)-Octadecatetraenoyl-CoA. (9Z,12Z,15Z)-Octadecatrienoyl-CoA + 2 Ferrocytochrome b5 + Oxygen + 2 H+ <=> (6Z,9Z,12Z,15Z)-Octadecatetraenoyl-CoA + 2 Ferricytochrome b5 + 2 H2O (R07933, EC 1.14.19.3). Catalysed by acyl-CoA 6-desaturase (Delta-6 desaturase): FADS2.
- (9Z,12Z,15Z)-Octadecatrienoyl-CoA => (9Z,12Z,15Z)-Octadecatrienoic acid. (9Z,12Z,15Z)-Octadecatrienoyl-CoA + H2O <=> CoA + (9Z,12Z,15Z)-Octadecatrienoic acid (R08178, EC 3.1.2.2). Catalysed by acyl-coenzyme A thioesterase 1/2/4: 117022754, ACOT4; acyl-coenzyme A thioesterase 7: ACOT7.
- Oleoyl-CoA => (6Z,9Z)-Octadecadienoyl-CoA. Oleoyl-CoA + 2 Ferrocytochrome b5 + Oxygen + 2 H+ <=> (6Z,9Z)-Octadecadienoyl-CoA + 2 Ferricytochrome b5 + 2 H2O (R12167, EC 1.14.19.3). Catalysed by acyl-CoA 6-desaturase (Delta-6 desaturase): FADS2.
- Stearoyl-CoA => Octadecanoic acid. Stearoyl-CoA + H2O <=> CoA + Octadecanoic acid (R08174, EC 3.1.2.2). Catalysed by acyl-coenzyme A thioesterase 1/2/4: 117022754, ACOT4; acyl-coenzyme A thioesterase 7: ACOT7.
- Eicosanoyl-CoA => Icosanoic acid. Eicosanoyl-CoA + H2O <=> CoA + Icosanoic acid (R08175, EC 3.1.2.2). Catalysed by acyl-coenzyme A thioesterase 1/2/4: 117022754, ACOT4.
- (9Z,12Z,15Z,18Z,21Z)-Tetracosapentaenoyl-CoA => (6Z,9Z,12Z,15Z,18Z,21Z)-Tetracosahexaenoyl-CoA. (9Z,12Z,15Z,18Z,21Z)-Tetracosapentaenoyl-CoA + 2 Ferrocytochrome b5 + Oxygen + 2 H+ <=> (6Z,9Z,12Z,15Z,18Z,21Z)-Tetracosahexaenoyl-CoA + 2 Ferricytochrome b5 + 2 H2O (R11110, EC 1.14.19.3). Catalysed by acyl-CoA 6-desaturase (Delta-6 desaturase): FADS2.
- (9Z,12Z,15Z,18Z)-Tetracosatetraenoyl-CoA => (6Z,9Z,12Z,15Z,18Z)-Tetracosapentaenoyl-CoA. (9Z,12Z,15Z,18Z)-Tetracosatetraenoyl-CoA + 2 Ferrocytochrome b5 + Oxygen + 2 H+ <=> (6Z,9Z,12Z,15Z,18Z)-Tetracosapentaenoyl-CoA + 2 Ferricytochrome b5 + 2 H2O (R11111, EC 1.14.19.3). Catalysed by acyl-CoA 6-desaturase (Delta-6 desaturase): FADS2.
- Icosenoyl-CoA => (8Z,11Z)-Icosadienoyl-CoA. Icosenoyl-CoA + 2 Ferrocytochrome b5 + Oxygen + 2 H+ <=> (8Z,11Z)-Icosadienoyl-CoA + 2 Ferricytochrome b5 + 2 H2O (R12168, EC 1.14.19.3). Catalysed by acyl-CoA 6-desaturase (Delta-6 desaturase): FADS2.
- (8Z,11Z)-Icosadienoyl-CoA => (5Z,8Z,11Z)-Icosatrienoyl-CoA. (8Z,11Z)-Icosadienoyl-CoA + 2 Ferrocytochrome b5 + Oxygen + 2 H+ <=> (5Z,8Z,11Z)-Icosatrienoyl-CoA + 2 Ferricytochrome b5 + 2 H2O (R12169, EC 1.14.19.44). Catalysed by acyl-CoA (8-3)-desaturase (Delta-5 desaturase): FADS1 (117030354).
- (11Z,14Z,17Z)-Icosatrienoyl-CoA => (8Z,11Z,14Z,17Z)-Icosatetraenoyl-CoA. (11Z,14Z,17Z)-Icosatrienoyl-CoA + 2 Ferrocytochrome b5 + Oxygen + 2 H+ <=> (8Z,11Z,14Z,17Z)-Icosatetraenoyl-CoA + 2 Ferricytochrome b5 + 2 H2O (R12170, EC 1.14.19.3). Catalysed by acyl-CoA 6-desaturase (Delta-6 desaturase): FADS2.
- (8Z,11Z,14Z,17Z)-Icosatetraenoyl-CoA => (5Z,8Z,11Z,14Z,17Z)-Icosapentaenoyl-CoA. (8Z,11Z,14Z,17Z)-Icosatetraenoyl-CoA + 2 Ferrocytochrome b5 + Oxygen + 2 H+ <=> (5Z,8Z,11Z,14Z,17Z)-Icosapentaenoyl-CoA + 2 Ferricytochrome b5 + 2 H2O (R11060, EC 1.14.19.44). Catalysed by acyl-CoA (8-3)-desaturase (Delta-5 desaturase): FADS1.
- (5Z,8Z,11Z,14Z,17Z)-Icosapentaenoyl-CoA => (5Z,8Z,11Z,14Z,17Z)-Icosapentaenoic acid. (5Z,8Z,11Z,14Z,17Z)-Icosapentaenoyl-CoA + H2O <=> CoA + (5Z,8Z,11Z,14Z,17Z)-Icosapentaenoic acid (R08179, EC 3.1.2.2). Catalysed by acyl-coenzyme A thioesterase 1/2/4: 117022754, ACOT4.
- (11Z,14Z)-Icosadienoyl-CoA => 8,11,14-Eicosatrienoyl-CoA. (11Z,14Z)-Icosadienoyl-CoA + 2 Ferrocytochrome b5 + Oxygen + 2 H+ <=> 8,11,14-Eicosatrienoyl-CoA + 2 Ferricytochrome b5 + 2 H2O (R12171, EC 1.14.19.3). Catalysed by acyl-CoA 6-desaturase (Delta-6 desaturase): FADS2.
- 8,11,14-Eicosatrienoyl-CoA => Dihomo-gamma-linolenate. 8,11,14-Eicosatrienoyl-CoA + H2O <=> CoA + Dihomo-gamma-linolenate (R08182, EC 3.1.2.2). Catalysed by acyl-coenzyme A thioesterase 1/2/4: 117022754, ACOT4.
- 8,11,14-Eicosatrienoyl-CoA => Arachidonyl-CoA. 8,11,14-Eicosatrienoyl-CoA + 2 Ferrocytochrome b5 + Oxygen + 2 H+ <=> Arachidonyl-CoA + 2 Ferricytochrome b5 + 2 H2O (R11059, EC 1.14.19.44). Catalysed by acyl-CoA (8-3)-desaturase (Delta-5 desaturase): FADS1.
- Arachidonyl-CoA => Arachidonate. Arachidonyl-CoA + H2O <=> CoA + Arachidonate (R08183, EC 3.1.2.2). Catalysed by acyl-coenzyme A thioesterase 1/2/4: 117022754, ACOT4.
- Palmitoyl-CoA => Sapienoyl-CoA. Palmitoyl-CoA + 2 Ferrocytochrome b5 + Oxygen + 2 H+ <=> Sapienoyl-CoA + 2 Ferricytochrome b5 + 2 H2O (R12172, EC 1.14.19.3). Catalysed by acyl-CoA 6-desaturase (Delta-6 desaturase): FADS2.
- Palmitoyl-CoA => Palmitoleoyl-CoA. Palmitoyl-CoA + 2 Ferrocytochrome b5 + Oxygen + 2 H+ <=> Palmitoleoyl-CoA + 2 Ferricytochrome b5 + 2 H2O (R12173, EC 1.14.19.1). Catalysed by stearoyl-CoA desaturase (Delta-9 desaturase): SCD5, SCD.

## Other genes on the map
- BAAT (117032410): bile acid-CoA:amino acid N-acyltransferase [K00659; EC 2.3.1.65, 3.1.2.27, 3.1.2.2]
- ELOVL2 (117027580): elongation of very long chain fatty acids protein 2 isoform X1 [K10205; EC 2.3.1.199]
- ELOVL5 (117017122): elongation of very long chain fatty acids protein 5 [K10244; EC 2.3.1.199]
- ELOVL1 (117027008): elongation of very long chain fatty acids protein 1 [K10247; EC 2.3.1.199]
- ELOVL3 (117036338): elongation of very long chain fatty acids protein 3 [K10248; EC 2.3.1.199]
- ELOVL4 (117020585): elongation of very long chain fatty acids protein 4 [K10249; EC 2.3.1.199]
- ELOVL7 (117025282): elongation of very long chain fatty acids protein 7 [K10250; EC 2.3.1.199]

## Modules complete in this genome
- Fatty acid elongation in endoplasmic reticulum (M00415)
- beta-Oxidation, peroxisome, VLCFA (M00861)
